Purine nucleoside salvage in Silvibacterium dinghuense

Class: Purine metabolism. Proteins placed by automatic annotation (unreviewed entries).

Other members. Genes: ESZ00_03560 (A0A4Q1SI07)
